One subsystem of EMBL GEMs bacterium 336 3, a genome-scale metabolic model of bacterium 336 3: 8 reactions and 5 genes.
The model file names no subsystems; reactions are grouped by the subsystem or pathway that their identifiers have in BiGG, VMH, KEGG or MetaCyc, so a group may be only a fragment of its pathway.

reaction | equation | compartment | EC | gene rule | PMID
Acetate kinase | Acetate + ATP ⇌ Acetyl phosphate + ADP | cytosol | 2.7.2.15 | WP_054035970.1 | -
Phosphotransacetylase | Acetyl-CoA + Phosphate ⇌ Acetyl phosphate + CoA | cytosol | 2.3.1.8 | - | -
Acetyl-CoA synthetase | Acetate + ATP + CoA → Acetyl-CoA + AMP + Diphosphate | cytosol | 6.2.1.1 | WP_054039601.1 | -
(S)-Malate:(acceptor) oxidoreductase | FAD + L-Malate → FADH2 + Oxaloacetate | cytosol | 1.1.5.4 | WP_054036573.1 | -
Lactate racemase | L-Lactate ⇌ D-Lactate | cytosol | 5.1.2.1 | - | -
D-Lactaldehyde NAD+ oxidoreductase (glutathione-formylating) | Reduced glutathione + D-Lactaldehyde + NAD+ ⇌ H+ + (R)-S-Lactoylglutathione + NADH | cytosol | - | - | -
Alcohol dehydrogenase  reverse rxn  acetaldehyde   ethanol | Acetaldehyde + H+ + NADH → Ethanol + NAD+ | cytosol | 1.1.1.71 | WP_054037283.1 | -
Alcohol dehydrogenase (ethanol) | Ethanol + NAD+ ⇌ Acetaldehyde + H+ + NADH | cytosol | 1.1.1.71 | WP_054037283.1 or WP_054041156.1 | -

Subsystem: Pyruvate metabolism